ABC transporters - Acidobacterium capsulatum
KEGG pathway aca02010
Organism: Acidobacterium capsulatum (Prokaryotes > Bacteria > Acidobacteriota > Acidobacterium)
Derived from the reference map by orthology, which does not show that the pathway is active here.
Class: Environmental Information Processing > Membrane transport

## Interactions and regulation (reference wiring, genes placed by orthology)
  Orthophosphate is linked to the complex of pstB + pstA + pstC + pstS1/pstS2 (relation type not given).
  Molybdate is linked to the complex of modC + modB + modA (relation type not given).
  Lipoprotein is linked to the complex of lolD2/ACP_0884 [lolD] + ACP_2768 [lolC_E_F] (relation type not given).
  Lipopolysaccharide is linked to the complex of ACP_0622 [lptB] + ACP_0114 [lptF] (relation type not given).
  Heme is linked to the complex of ACP_2759 [ccmB] + ACP_2756 [ccmC] (relation type not given).
  Betaine/Choline/L-Proline is linked to the complex of ACP_0627 [opuA] + ACP_0626 [opuBD] + ACP_0625 [opuC] (relation type not given).
  Phospholipid is linked to the complex of ACP_0178 [mlaF] + ACP_0179 [mlaE] + ACP_2954 [mlaD] (relation type not given).
  AI-2/D-Ribose/D-Xylose is linked to ACP_0557 [rbsB]/ACP_3538 [rbsB] (relation type not given).
  Biotin is linked to ACP_0137 [bioY] (relation type not given).
  Biotin is linked to ACP_0137 [bioY] (relation type not given).

## Genes
  modA (ACP_0226): molybdate ABC transporter, periplasmic molybdate-binding protein [K02020]
  modB (ACP_0225): molybdate ABC transporter, permease protein [K02018]
  modC (ACP_0224): molybdate ABC transporter, ATP-binding protein [K02017; EC 7.3.2.5]
  ACP_0625: amine ABC transporter, quaternary amine uptake transporter (QAT) family, periplasmic amine-binding protein [K05845]
  ACP_0626: amine ABC transporter, quaternary amine uptake transporter (QAT) family, permease protein [K05846]
  ACP_0627: amine ABC transporter, quaternary amine uptake transporter (QAT) family, ATP-binding protein [K05847; EC 7.6.2.9]
  ACP_2954: Mce family protein [K02067]
  ACP_0179: transporter, putative ER-chloroplast lipid translocase (ECLT) family [K02066]
  ACP_0178: ABC transporter, ATP-binding protein [K02065]
  ACP_0557: putative sugar uptake ABC transporter, solute-binding protein [K10439]
  ACP_3538: D-ribose-binding periplasmic protein, putative [K10439]
  pstS1 (ACP_2552): phosphate ABC transporter, periplasmic phosphate-binding protein PstS [K02040]
  pstS2 (ACP_2958): phosphate ABC transporter, phosphate-binding protein PstS [K02040]
  pstC (ACP_2553): phosphate ABC transporter, permease protein PstC [K02037]
  pstA (ACP_2554): phosphate ABC transporter, permease protein PstA [K02038]
  pstB (ACP_0933): phosphate ABC transporter, ATP-binding protein [K02036; EC 7.3.2.1]
  ACP_0137: BioY family protein [K03523]
  ACP_2768: lipoprotein releasing system, transmembrane protein, LolC/E family [K09808]
  ACP_0884: ABC transporter, lipoprotein translocase (LPT) family, ATP-binding protein [K09810; EC 7.6.2.-]
  lolD2 (ACP_2766): lipoprotein-releasing system, ATP-binding protein LolD [K09810; EC 7.6.2.-]
  ACP_2756: putative heme exporter protein C [K02195]
  ACP_2759: putative heme exporter protein CcmB [K02194]
  ACP_0114: permease, YjgP/YjgQ family [K07091, K11720]
  ACP_0622: ABC transporter, ATP-binding protein [K06861; EC 7.5.2.5]
  ACP_0618: efflux ABC transporter, permease/ATP-binding protein [K11085; EC 7.5.2.6]
  ACP_0113: efflux ABC transporter, permease/ATP-binding protein [K18889]
  ACP_3490: efflux ABC transporter, permease/ATP-binding protein [K18890]
